Oxidative Phosphorylation in Microbulbifer mangrovi DD 13
Subsystem of EMBL GEMs Microbulbifer mangrovi DD 13, a genome-scale metabolic model of Microbulbifer mangrovi DD 13. It holds 23 reactions and 43 genes.
The model file names no subsystems; reactions are grouped by the subsystem or pathway that their identifiers have in BiGG, VMH, KEGG or MetaCyc, so a group may be only a fragment of its pathway.

reaction | equation | compartment | EC | gene rule | PMID
ATPS4rpp: ATP synthase (four protons for one ATP) (periplasm) | ADP [cytosol] + Phosphate [cytosol] + 4 H+ [periplasm] -> ATP [cytosol] + 3 H+ [cytosol] + H2O [cytosol] | several | 3.6.3.14 | WP_010131056.1 and WP_078085414.1 and WP_078085415.1 and WP_078085416.1 and WP_078085417.1 and WP_078085418.1 and WP_078085419.1 and WP_078085432.1 | -
CA2abc: Calcium transport via ABC system | ATP [cytosol] + H2O [cytosol] + Calcium [extracellular space] -> ADP [cytosol] + Calcium [cytosol] + H+ [cytosol] + Phosphate [cytosol] | several | 3.6.3.8 | WP_078085123.1 | -
CYTBD: Cytochrome oxidase bd (ubiquinol-8: 2 protons) | 2 H+ [cytosol] + 0.5 O2 [cytosol] + Ubiquinol-8 [cytosol] -> H2O [cytosol] + Ubiquinone-8 [cytosol] + 2 H+ [extracellular space] | several | - | WP_078084081.1 and WP_078084082.1 | -
CYTBDpp: Cytochrome oxidase bd (ubiquinol-8: 2 protons) (periplasm) | 2 H+ [cytosol] + 0.5 O2 [cytosol] + Ubiquinol-8 [cytosol] -> H2O [cytosol] + Ubiquinone-8 [cytosol] + 2 H+ [periplasm] | several | - | (WP_078083800.1 and WP_078083801.1) or (WP_078084081.1 and WP_078084082.1) | -
G3PD5: Glycerol-3-phosphate dehydrogenase (ubiquinone-8) | Glycerol 3-phosphate + Ubiquinone-8 -> Dihydroxyacetone phosphate + Ubiquinol-8 | cytosol | - | WP_078083132.1 | -
GLCDpp: Glucose dehydrogenase (ubiquinone-8 as acceptor) (periplasm) | Ubiquinone-8 [cytosol] + D-Glucose [periplasm] + H2O [periplasm] -> Ubiquinol-8 [cytosol] + D-Gluconate [periplasm] + H+ [periplasm] | several | - | WP_078083159.1 or WP_078085042.1 | -
NADH5: NADH dehydrogenase (ubiquinone-8 ) | H+ + NADH + Ubiquinone-8 -> NAD+ + Ubiquinol-8 | cytosol | - | WP_078085140.1 | -
NADPHQR2: NADPH Quinone Reductase (Ubiquinone-8) | H+ + NADPH + Ubiquinone-8 -> NADP+ + Ubiquinol-8 | cytosol | - | WP_078085661.1 | -
NADTRHD: NAD transhydrogenase | NAD+ + NADPH -> NADH + NADP+ | cytosol | 1.6.1.3 | WP_078084305.1 or (WP_078084332.1 and WP_078084333.1) | -
NTRIR2x: Nitrite Reductase (NADH) | 5 H+ + 3 NADH + Nitrite -> 2 H2O + 3 NAD+ + Ammonium | cytosol | 1.7.1.4 | WP_078082721.1 and WP_078082768.1 | -
QRr | H+ + NADPH + Ubiquinone -> NADP+ + Ubiquinol | cytosol | - | WP_078084227.1 | -
SUCDi: Succinate dehydrogenase (irreversible) | Ubiquinone-8 + Succinate -> Fumarate + Ubiquinol-8 | cytosol | - | WP_078086037.1 and WP_078086038.1 and WP_078086039.1 and WP_078086137.1 | -
THD2: NAD(P) transhydrogenase | NADH [cytosol] + NADP+ [cytosol] + 2 H+ [extracellular space] -> 2 H+ [cytosol] + NAD+ [cytosol] + NADPH [cytosol] | several | 1.6.1.1 | WP_078084332.1 and WP_078084333.1 | -
THD2pp: NAD(P) transhydrogenase (periplasm) | NADH [cytosol] + NADP+ [cytosol] + 2 H+ [periplasm] -> 2 H+ [cytosol] + NAD+ [cytosol] + NADPH [cytosol] | several | 1.6.1.1 | WP_078084332.1 and WP_078084333.1 | -
TRDR: Thioredoxin reductase (NADPH) | H+ + NADPH + Oxidized thioredoxin -> NADP+ + Reduced thioredoxin | cytosol | 1.8.1.9 | WP_078083811.1 or WP_078084119.1 or WP_078084391.1 or WP_078085001.1 or WP_078085905.1 or (WP_078082904.1 and WP_078085001.1) or (WP_078085001.1 and WP_078085905.1) | -
CYO1a | 2 H+ [cytosol] + 2 Ferricytochrome c [cytosol] + Ubiquinol [cytosol] -> 2 H+ [extracellular space] + 2 Ferrocytochrome c C42H53FeN8O6S2 [cytosol] + Ubiquinone [cytosol] | several | - | - | -
CYO1b | 0.5 O2 + 2 Ferrocytochrome c C42H53FeN8O6S2 -> H2O + 2 Ferricytochrome c | cytosol | - | (WP_078084157.1 and WP_078084158.1 and WP_078084159.1 and WP_078084160.1) or (WP_078085293.1 and WP_078085294.1 and WP_078085295.1 and WP_078085316.1) | -
CYTBD2pp: Cytochrome oxidase bd (menaquinol-8: 2 protons) (periplasm) | 2 H+ [cytosol] + Menaquinol 8 [cytosol] + 0.5 O2 [cytosol] -> H2O [cytosol] + Menaquinone 8 [cytosol] + 2 H+ [periplasm] | several | - | WP_078084081.1 and WP_078084082.1 | -
NADH10: NADH dehydrogenase (menaquinone-8 & 0 protons) | H+ + Menaquinone 8 + NADH -> Menaquinol 8 + NAD+ | cytosol | - | WP_078084600.1 or WP_078085140.1 | -
NADPHQR3: NADPH Quinone Reductase (Menaquinone-8) | H+ + Menaquinone 8 + NADPH -> Menaquinol 8 + NADP+ | cytosol | - | WP_078084600.1 | -
DMSOR2e: Dimethyl sulfoxide reductase (Demethylmenaquinol 8) | 2-Demethylmenaquinol 8 [cytosol] + Dimethyl sulfoxide [extracellular space] -> 2-Demethylmenaquinone 8 [cytosol] + Dimethyl sulfide [extracellular space] + H2O [extracellular space] | several | - | - | -
NADH9: NADH dehydrogenase (demethylmenaquinone-8 & 0 protons) | 2-Demethylmenaquinone 8 + H+ + NADH -> 2-Demethylmenaquinol 8 + NAD+ | cytosol | - | WP_078085140.1 | -
TETDHpp2: Tetrathionate Dehydrogenase Demethylmenaquinol 8 periplasm | 2-Demethylmenaquinol 8 [cytosol] + Tetrathionate [periplasm] -> 2-Demethylmenaquinone 8 [cytosol] + 2 H+ [periplasm] + 2 Thiosulfate [periplasm] | several | - | - | -

Genes: WP_010131056.1, WP_078085414.1, WP_078085415.1, WP_078085416.1, WP_078085417.1, WP_078085418.1, WP_078085419.1, WP_078085432.1, WP_078085123.1, WP_078084157.1, WP_078084158.1, WP_078084159.1, WP_078084160.1, WP_078085293.1, WP_078085294.1, WP_078085295.1, WP_078085316.1, WP_078084081.1, WP_078084082.1, WP_078083800.1, WP_078083801.1, WP_078083132.1, WP_078083159.1, WP_078085042.1, WP_078084600.1, WP_078085140.1, WP_078085661.1, WP_078084305.1, WP_078084332.1, WP_078084333.1, WP_078082721.1, WP_078082768.1, WP_078084227.1, WP_078086037.1, WP_078086038.1, WP_078086039.1, WP_078086137.1, WP_078083811.1, WP_078084119.1, WP_078084391.1, WP_078085001.1, WP_078085905.1, WP_078082904.1